# Efferocytosis - Aliivibrio wodanis
KEGG pathway awd04148
Organism: Aliivibrio wodanis (Prokaryotes > Bacteria > other Gammaproteobacteria > Aliivibrio)
Projected from a reference pathway through KEGG orthologs, so not all of it need apply to this organism.
Class: Cellular Processes > Transport and catabolism

[Genes]
AWOD_I_0379: ubiquinol-cytochrome c reductase iron-sulfur subunit [K00411; EC 7.1.1.8]
